EMBL GEMs Orenia marismortui DSM 5156: 4 hydroxyphenylacetate catabolism
Organism: Orenia marismortui DSM 5156
6 reactions and 3 genes.
The model file names no subsystems; reactions are grouped by the subsystem or pathway that their identifiers have in BiGG, VMH, KEGG or MetaCyc, so a group may be only a fragment of its pathway.

reaction | equation | compartment | EC | gene rule | PMID
4HOXPACMOF: 4 hydroxyphenylacetate 3 monooxygenase FADH2 | FADH2 + O2 + 4-Hydroxyphenylacetate → FAD + H2O + 3-4-Dihydroxyphenylacetate | cytosol | 1.14.14.9 | - | -
DHPDO: 3 4 dihydroxyphenylacetate 2 3 dioxygenase | O2 + 3-4-Dihydroxyphenylacetate → H+ + 2-Hydroxy-5-carboxymethylmuconate-Semialdehyde | cytosol | 1.13.11.15 | WP_018249321.1 | -
CMCMSAD: 4 carboxy 2 hydroxymuconate 6 semialdehyde dehydrogenase | H2O + NAD+ + 2-Hydroxy-5-carboxymethylmuconate-Semialdehyde → 2 H+ + NADH + 5-Carboxymethyl-2-hydroxymuconate | cytosol | 1.2.1.60 | WP_018248884.1 | -
OPTCCL: 5 carboxy 2 oxohept 3 enedioate decarboxylation | H+ + 5-Carboxy-2-oxohept-3-enedioate → CO2 + 2-Hydroxyhepta-2-4-dienedioate | cytosol | - | WP_018249307.1 | -
2HH24DDH: 2hh24dd hydratase | H2O + 2-Hydroxyhepta-2-4-dienedioate → 4-Hydroxy-2-ketopimelate | cytosol | - | - | -
4H2KPILY: 4h2kpi Lyase | 4-Hydroxy-2-ketopimelate → Pyruvate + Succinic semialdehyde | cytosol | 4.1.2.52 | - | -